Selenocompound metabolism - Macrococcoides caseolyticum
KEGG pathway mcl00450
Organism: Macrococcoides caseolyticum (Prokaryotes > Bacteria > Bacilli > Macrococcoides)
Projected from a reference pathway through KEGG orthologs, so not all of it need apply to this organism.
Class: Metabolism > Metabolism of other amino acids

## Reactions
  L-Selenocysteine => L-Alanine + Hydrogen selenide. L-Selenocysteine + Reduced acceptor <=> Hydrogen selenide + L-Alanine + Acceptor (R03599, EC 4.4.1.16). Catalysed by cysteine desulfurase / selenocysteine lyase: MCCL_0544.
  L-Selenocystathionine => Selenohomocysteine. L-Selenocystathionine + H2O <=> Selenohomocysteine + Ammonia + Pyruvate (R04941, EC 4.4.1.13). Catalysed by cysteine-S-conjugate beta-lyase: MCCL_1427.
  L-Selenomethionine => Selenomethionyl-tRNA(Met). ATP + L-Selenomethionine + tRNA(Met) <=> AMP + Diphosphate + Selenomethionyl-tRNA(Met) (R04773, EC 6.1.1.10). Catalysed by methionyl-tRNA synthetase: metS (MCCL_1922).
  Selenite => Hydrogen selenide. Hydrogen selenide + 3 NADP+ + 3 H2O <=> Selenite + 3 NADPH + 5 H+ (R03596, EC 1.8.1.9). Catalysed by thioredoxin reductase (NADPH): trxB (MCCL_0515).
  Methylselenic acid => Methaneselenol. 2 NADPH + 2 H+ + Methylselenic acid <=> 2 NADP+ + 2 H2O + Methaneselenol (R09372, EC 1.8.1.9). Catalysed by thioredoxin reductase (NADPH): trxB.
